RNA polymerase in Methanolacinia petrolearia DSM 11571

Genome GCF_000147875.1 (Euryarchaeota); 10 of 16 orthologous groups present.

- RpoA, DNA-directed RNA polymerase, alpha subunit/40 kD subunit (COG0202): MPET_RS03820 (WP_013328703.1, 274 aa)
- RpoB, DNA-directed RNA polymerase, beta subunit/140 kD subunit (COG0085): MPET_RS08770 (WP_013329666.1, 609 aa), MPET_RS08775 (WP_187287548.1, 522 aa)
- RpoC, DNA-directed RNA polymerase, beta' subunit/160 kD subunit (COG0086): MPET_RS08760 (WP_013329664.1, 387 aa), MPET_RS08765 (WP_013329665.1, 880 aa)
- RpoF, DNA-directed RNA polymerase, subunit F (COG1460): MPET_RS09395 (WP_013329787.1, 116 aa)
- RpoZ, DNA-directed RNA polymerase, subunit K/omega (COG1758): MPET_RS14800 (WP_013328708.1, 56 aa)
- RPB5, DNA-directed RNA polymerase, subunit H, RpoH/RPB5 (COG2012): MPET_RS08780 (WP_013329668.1, 83 aa)
- RPB7, DNA-directed RNA polymerase, subunit E'/Rpb7 (COG1095): MPET_RS00465 (WP_013328051.1, 189 aa)
- RPB9, DNA-directed RNA polymerase, subunit M/Transcription elongation factor TFIIS (COG1594): MPET_RS03955 (WP_013328728.1, 104 aa)
- RPB11, DNA-directed RNA polymerase, subunit L/RPAC2 (COG1761): MPET_RS02960 (WP_013328535.1, 89 aa)
- RPC10, DNA-directed RNA polymerase, subunit RPC12/RpoP, contains C4-type Zn-finger (COG1996): MPET_RS04905 (WP_013328906.1, 43 aa)
Not found in this genome: RpoD (COG0568), RpoE (COG1595), RpoE (COG3343), RpoEps (COG5503), RpoN (COG1508), FliA (COG1191)
